# Bradi4g31040 targets

Organism: Brachypodium distachyon
Source: PlantRegMap
Method: promoter motif matches that lie in conserved elements or pass the FunTFBS conservation filter

Targets with a functional binding site (FunTFBS) (373):
Bradi4g06720, Bradi3g23365, Bradi1g30835, Bradi1g62850, Bradi2g00783, Bradi4g34755, Bradi2g09177, Bradi1g53620, Bradi5g15705, Bradi2g17350, Bradi1g48120, Bradi2g05320, Bradi1g17920, Bradi1g71390, Bradi2g27840, Bradi5g08220, Bradi2g46840, Bradi5g15010, Bradi1g32100, Bradi4g44330, Bradi4g16980, Bradi4g04120, Bradi2g40660, Bradi2g60705, Bradi3g06310,
Bradi4g23040, Bradi2g51450, Bradi1g56530, Bradi1g19370, Bradi1g77179, Bradi1g07860, Bradi4g27470, Bradi1g10390, Bradi3g06487, Bradi1g21030, Bradi2g53530, Bradi1g17460, Bradi1g28770, Bradi4g39167, Bradi4g35680, Bradi2g46937, Bradi1g50470, Bradi3g02240, Bradi1g48800, Bradi3g14662, Bradi2g62418, Bradi2g43720, Bradi4g28107, Bradi1g11530, Bradi1g66896,
Bradi4g11116, Bradi2g38726, Bradi1g19510, Bradi4g02873, Bradi3g30430, Bradi3g31040, Bradi1g18720, Bradi3g02700, Bradi3g43195, Bradi1g34516, Bradi5g13053, Bradi1g53370, Bradi4g06650, Bradi2g15640, Bradi1g69800, Bradi4g09390, Bradi1g53347, Bradi2g58420, Bradi1g56190, Bradi4g37470, Bradi4g33903, Bradi3g00377, Bradi2g00627, Bradi1g55216, Bradi4g23696,
Bradi2g05280, Bradi1g13520, Bradi1g20660, Bradi4g14891, Bradi5g13380, Bradi5g03436, Bradi1g16680, Bradi1g63390, Bradi4g36507, Bradi2g03910, Bradi3g20597, Bradi5g07357, Bradi1g31112, Bradi1g29435, Bradi1g18710, Bradi4g26905, Bradi3g43900, Bradi1g20880, Bradi2g37521, Bradi1g42516, Bradi1g55420, Bradi3g34835, Bradi1g62360, Bradi4g03260, Bradi4g03114,
Bradi5g14070, Bradi3g49427, Bradi1g66770, Bradi1g44830, Bradi2g43362, Bradi1g02697, Bradi1g19710, Bradi2g48500, Bradi3g55130, Bradi1g05247, Bradi2g40110, Bradi1g00300, Bradi1g72718, Bradi3g42600, Bradi2g11440, Bradi4g38720, Bradi3g44280, Bradi1g50020, Bradi1g59130, Bradi1g70050, Bradi1g47743, Bradi3g19477, Bradi3g48020, Bradi2g36095, Bradi2g39160,
Bradi2g53650, Bradi2g20123, Bradi1g77997, Bradi1g55667, Bradi4g42126, Bradi1g31430, Bradi4g39927, Bradi4g11347, Bradi3g18232, Bradi2g12933, Bradi3g60850, Bradi4g28425, Bradi2g55140, Bradi1g77940, Bradi5g13435, Bradi2g01840, Bradi2g09850, Bradi1g02505, Bradi5g09430, Bradi2g07437, Bradi1g23780, Bradi1g70120, Bradi1g20140, Bradi2g21317, Bradi2g06980,
Bradi4g32870, Bradi5g14060, Bradi1g07850, Bradi1g03925, Bradi3g00980, Bradi3g55520, Bradi4g04040, Bradi1g41780, Bradi1g77182, Bradi2g33460, Bradi3g29070, Bradi3g03080, Bradi1g59870, Bradi2g21770, Bradi1g18470, Bradi2g62760, Bradi2g44900, Bradi1g76981, Bradi3g19960, Bradi1g04561, Bradi5g09323, Bradi1g60620, Bradi3g15097, Bradi3g11596, Bradi4g43620,
Bradi1g18607, Bradi1g21850, Bradi2g35100, Bradi2g23507, Bradi1g74877, Bradi2g57096, Bradi1g18730, Bradi1g24315, Bradi3g17539, Bradi3g55602, Bradi5g13440, Bradi1g69725, Bradi1g21112, Bradi1g57520, Bradi4g25970, Bradi1g13750, Bradi4g09982, Bradi3g10887, Bradi3g22400, Bradi2g18110, Bradi2g02930, Bradi4g35920, Bradi2g01550, Bradi1g29800, Bradi3g01770,
Bradi2g45420, Bradi3g41840, Bradi2g01258, Bradi4g04650, Bradi4g43980, Bradi2g61970, Bradi4g44200, Bradi1g62572, Bradi1g32180, Bradi4g23963, Bradi1g06867, Bradi1g01320, Bradi4g21601, Bradi2g58742, Bradi2g54360, Bradi3g27252, Bradi4g35030, Bradi2g50237, Bradi5g24300, Bradi2g10400, Bradi4g44826, Bradi3g40131, Bradi4g37950, Bradi1g49230, Bradi4g33830,
Bradi4g29400, Bradi2g37420, Bradi2g16030, Bradi4g13802, Bradi4g11833, Bradi1g07660, Bradi4g04290, Bradi5g18260, Bradi2g22923, Bradi1g31440, Bradi1g72092, Bradi1g73873, Bradi1g00491, Bradi1g57293, Bradi4g36570, Bradi1g01330, Bradi4g23423, Bradi3g30075, Bradi4g45531, Bradi1g21730, Bradi4g25780, Bradi3g02803, Bradi4g07538, Bradi4g00780, Bradi3g41850,
Bradi1g54955, Bradi3g54896, Bradi2g09060, Bradi3g42390, Bradi3g29483, Bradi3g34370, Bradi2g35401, Bradi3g01190, Bradi4g33286, Bradi3g57130, Bradi4g42011, Bradi2g61540, Bradi4g37960, Bradi4g02690, Bradi4g17280, Bradi3g22920, Bradi3g05640, Bradi1g76413, Bradi1g18476, Bradi3g26377, Bradi2g17760, Bradi3g57700, Bradi2g45147, Bradi1g24320, Bradi1g56120,
Bradi2g36067, Bradi5g12820, Bradi4g04113, Bradi2g02503, Bradi3g06695, Bradi1g66340, Bradi3g60590, Bradi3g42260, Bradi4g05976, Bradi2g14330, Bradi2g44854, Bradi3g31541, Bradi3g00374, Bradi3g42980, Bradi4g11880, Bradi2g53790, Bradi5g20900, Bradi2g18860, Bradi1g53800, Bradi2g53430, Bradi4g30160, Bradi3g02252, Bradi2g39517, Bradi4g28850, Bradi1g54977,
Bradi2g51460, Bradi1g04660, Bradi2g54910, Bradi1g36690, Bradi1g63160, Bradi3g02232, Bradi1g12476, Bradi4g02700, Bradi2g16050, Bradi2g12937, Bradi3g38277, Bradi4g33315, Bradi1g11557, Bradi1g30180, Bradi2g52180, Bradi2g36840, Bradi1g72286, Bradi4g14584, Bradi4g24630, Bradi2g07840, Bradi3g14270, Bradi2g22967, Bradi1g71624, Bradi3g14412, Bradi5g13490,
Bradi2g35965, Bradi2g43350, Bradi2g58490, Bradi3g30080, Bradi3g00640, Bradi3g32860, Bradi1g49220, Bradi4g36962, Bradi1g78480, Bradi1g03900, Bradi1g54586, Bradi2g37410, Bradi3g43120, Bradi1g63010, Bradi2g09095, Bradi3g06280, Bradi2g34102, Bradi3g28890, Bradi2g57160, Bradi1g77980, Bradi2g26190, Bradi3g07510, Bradi3g43192, Bradi1g69810, Bradi3g19611,
Bradi1g45695, Bradi5g14701, Bradi3g24710, Bradi4g06655, Bradi3g46830, Bradi1g17230, Bradi2g21780, Bradi3g41330, Bradi5g03244, Bradi2g60350, Bradi3g27067, Bradi1g09415, Bradi1g20150, Bradi1g09327, Bradi3g19880, Bradi4g28230, Bradi2g19572, Bradi3g55805, Bradi5g20040, Bradi2g01270, Bradi4g25440, Bradi1g58802, Bradi5g24775

Targets with a motif in a conserved element (929):
Bradi2g07801, Bradi1g65925, Bradi1g37140, Bradi1g72330, Bradi3g37900, Bradi3g21500, Bradi2g12100, Bradi4g40040, Bradi1g69500, Bradi1g22060, Bradi1g04250, Bradi2g00226, Bradi3g33470, Bradi2g08900, Bradi2g41150, Bradi3g01817, Bradi2g04397, Bradi3g56801, Bradi3g33490, Bradi3g35891, Bradi3g49480, Bradi3g27420, Bradi3g41590, Bradi2g39695, Bradi1g73890,
Bradi4g25165, Bradi1g09470, Bradi4g06017, Bradi3g47190, Bradi3g33350, Bradi2g45710, Bradi4g20542, Bradi2g19620, Bradi1g06887, Bradi1g09990, Bradi1g04550, Bradi2g61310, Bradi2g16130, Bradi3g37906, Bradi5g00478, Bradi3g27370, Bradi2g58241, Bradi1g62672, Bradi1g57152, Bradi1g18250, Bradi1g46415, Bradi1g67700, Bradi1g04772, Bradi3g02710, Bradi3g49870,
Bradi1g70430, Bradi2g46250, Bradi3g03140, Bradi4g28910, Bradi5g23437, Bradi2g04950, Bradi1g17970, Bradi2g06190, Bradi1g77470, Bradi3g13090, Bradi1g52420, Bradi2g18280, Bradi3g37630, Bradi5g13230, Bradi1g17510, Bradi3g01412, Bradi4g05560, Bradi4g11080, Bradi1g55460, Bradi2g40170, Bradi1g78690, Bradi2g24410, Bradi1g25420, Bradi1g20290, Bradi2g48160,
Bradi1g09455, Bradi2g56990, Bradi4g06137, Bradi4g38770, Bradi1g64927, Bradi2g23540, Bradi1g11525, Bradi5g08970, Bradi4g33690, Bradi4g41610, Bradi1g05290, Bradi3g49370, Bradi1g33570, Bradi2g61712, Bradi1g36960, Bradi2g57630, Bradi2g48960, Bradi1g23350, Bradi1g01890, Bradi1g21720, Bradi2g02940, Bradi5g10416, Bradi3g13585, Bradi2g14270, Bradi2g44240,
Bradi2g41240, Bradi1g78440, Bradi4g00510, Bradi1g65725, Bradi4g30070, Bradi2g53470, Bradi3g06680, Bradi2g35110, Bradi4g35590, Bradi2g00270, Bradi4g41597, Bradi4g39987, Bradi4g35690, Bradi4g39381, Bradi1g64740, Bradi2g60400, Bradi4g41070, Bradi4g30892, Bradi3g21661, Bradi3g30156, Bradi4g26560, Bradi4g04725, Bradi4g25717, Bradi2g14840, Bradi3g55080,
Bradi1g21190, Bradi3g30780, Bradi3g32931, Bradi4g20547, Bradi1g20715, Bradi4g08400, Bradi3g52670, Bradi1g71090, Bradi4g07451, Bradi5g10815, Bradi4g29370, Bradi2g46395, Bradi1g19870, Bradi4g06376, Bradi3g18061, Bradi1g35350, Bradi1g67590, Bradi1g15780, Bradi2g18717, Bradi2g25374, Bradi1g19860, Bradi2g55770, Bradi3g32080, Bradi2g61820, Bradi1g08587,
Bradi2g14780, Bradi5g24420, Bradi3g56129, Bradi2g25050, Bradi2g03800, Bradi4g13431, Bradi2g60810, Bradi2g49207, Bradi1g45361, Bradi1g07492, Bradi2g11380, Bradi1g21555, Bradi3g49500, Bradi1g03800, Bradi1g69780, Bradi3g26741, Bradi1g36730, Bradi5g19060, Bradi2g17240, Bradi4g00450, Bradi2g18330, Bradi2g05720, Bradi4g45380, Bradi1g19110, Bradi2g50973,
Bradi1g34200, Bradi2g16402, Bradi1g48110, Bradi2g16780, Bradi2g04631, Bradi2g46890, Bradi2g59191, Bradi2g58195, Bradi1g34970, Bradi3g17140, Bradi1g49810, Bradi1g65000, Bradi4g14881, Bradi1g66455, Bradi1g12550, Bradi5g23520, Bradi1g17720, Bradi2g22535, Bradi1g62800, Bradi2g13380, Bradi1g33235, Bradi1g28326, Bradi2g04622, Bradi2g10458, Bradi2g26455,
Bradi2g08895, Bradi3g08380, Bradi2g40677, Bradi3g04480, Bradi4g40550, Bradi1g10720, Bradi2g11560, Bradi5g10404, Bradi1g31640, Bradi3g53490, Bradi2g21185, Bradi1g67670, Bradi4g44325, Bradi3g19520, Bradi3g40395, Bradi2g34750, Bradi1g24450, Bradi3g26980, Bradi3g26385, Bradi3g60640, Bradi1g19190, Bradi2g52920, Bradi5g11860, Bradi2g46720, Bradi1g04140,
Bradi4g28930, Bradi1g18796, Bradi3g40392, Bradi3g29060, Bradi3g13580, Bradi2g04280, Bradi4g13798, Bradi1g18310, Bradi1g21907, Bradi3g30610, Bradi2g03140, Bradi1g34625, Bradi1g66177, Bradi4g06970, Bradi2g52026, Bradi2g59335, Bradi1g01520, Bradi3g48840, Bradi3g01087, Bradi2g55710, Bradi3g59870, Bradi3g02900, Bradi3g29181, Bradi4g03810, Bradi2g09170,
Bradi3g32497, Bradi1g42030, Bradi1g72320, Bradi1g19320, Bradi1g01541, Bradi3g29917, Bradi2g35807, Bradi2g61387, Bradi3g02487, Bradi1g45290, Bradi4g41180, Bradi3g13615, Bradi5g25291, Bradi5g20520, Bradi1g47970, Bradi2g17192, Bradi3g57657, Bradi1g75200, Bradi4g45254, Bradi3g45977, Bradi1g60540, Bradi3g20590, Bradi1g63050, Bradi1g37736, Bradi3g28598,
Bradi1g66040, Bradi3g57820, Bradi1g61380, Bradi1g49663, Bradi2g03680, Bradi1g69820, Bradi4g28905, Bradi3g06860, Bradi2g50100, Bradi2g26115, Bradi2g09160, Bradi2g12280, Bradi2g15231, Bradi3g59800, Bradi2g38481, Bradi1g77330, Bradi1g27820, Bradi1g21630, Bradi1g16170, Bradi3g30690, Bradi1g53580, Bradi1g33045, Bradi3g44120, Bradi3g01980, Bradi1g48020,
Bradi2g52362, Bradi2g62270, Bradi2g21050, Bradi3g17147, Bradi1g58584, Bradi4g06710, Bradi2g03090, Bradi3g29504, Bradi2g02730, Bradi2g33165, Bradi4g08070, Bradi3g04015, Bradi2g47690, Bradi2g39890, Bradi3g02890, Bradi3g30165, Bradi4g03107, Bradi2g41660, Bradi3g56870, Bradi5g12865, Bradi5g08320, Bradi1g22510, Bradi2g34156, Bradi4g19110, Bradi4g13750,
Bradi3g13810, Bradi2g54240, Bradi3g36520, Bradi3g03690, Bradi3g22370, Bradi1g30370, Bradi2g25807, Bradi4g10450, Bradi3g37060, Bradi1g19950, Bradi2g06450, Bradi4g30170, Bradi4g11470, Bradi3g01667, Bradi1g15820, Bradi1g00213, Bradi1g19940, Bradi2g57697, Bradi2g42471, Bradi1g52230, Bradi4g35740, Bradi1g77690, Bradi1g23630, Bradi3g60628, Bradi1g33370,
Bradi2g16396, Bradi1g07540, Bradi1g75960, Bradi4g03820, Bradi2g05250, Bradi5g24415, Bradi3g08900, Bradi1g64310, Bradi1g49270, Bradi4g26655, Bradi3g53130, Bradi3g33100, Bradi1g34170, Bradi5g23667, Bradi2g24950, Bradi2g01511, Bradi2g28680, Bradi2g49520, Bradi5g10630, Bradi4g02430, Bradi1g31987, Bradi2g53770, Bradi1g65680, Bradi3g38200, Bradi1g65400,
Bradi5g27053, Bradi4g42040, Bradi2g07100, Bradi1g22525, Bradi4g42210, Bradi5g01880, Bradi4g32230, Bradi2g18650, Bradi2g17360, Bradi3g38430, Bradi2g23230, Bradi1g47696, Bradi5g11810, Bradi3g19070, Bradi3g54475, Bradi4g41021, Bradi1g23960, Bradi5g16530, Bradi1g44270, Bradi2g35760, Bradi4g00590, Bradi2g46780, Bradi4g44770, Bradi3g37580, Bradi2g41915,
Bradi4g01620, Bradi5g17290, Bradi3g59795, Bradi4g25990, Bradi1g24325, Bradi2g16920, Bradi1g60630, Bradi3g09330, Bradi2g07852, Bradi2g02870, Bradi4g38591, Bradi3g08710, Bradi1g09010, Bradi5g21850, Bradi2g38256, Bradi1g14200, Bradi3g00840, Bradi2g56470, Bradi2g11520, Bradi1g06235, Bradi1g28267, Bradi2g52030, Bradi2g17790, Bradi1g56960, Bradi1g58370,
Bradi1g28220, Bradi1g48230, Bradi1g06425, Bradi1g43430, Bradi1g73960, Bradi4g43920, Bradi2g24390, Bradi3g19310, Bradi2g55417, Bradi2g05705, Bradi3g54980, Bradi1g72750, Bradi1g38000, Bradi4g32751, Bradi1g15826, Bradi2g53289, Bradi1g35045, Bradi1g10210, Bradi1g49900, Bradi2g42210, Bradi1g01021, Bradi2g07586, Bradi5g23450, Bradi1g54940, Bradi3g04947,
Bradi4g44490, Bradi1g34760, Bradi2g06250, Bradi1g39110, Bradi5g13880, Bradi4g26776, Bradi2g58912, Bradi4g28940, Bradi2g04960, Bradi1g28330, Bradi1g00750, Bradi2g09700, Bradi1g49670, Bradi2g21330, Bradi1g57180, Bradi2g04460, Bradi2g46093, Bradi2g40046, Bradi2g14440, Bradi1g76130, Bradi3g55160, Bradi5g25070, Bradi5g16330, Bradi3g19060, Bradi3g08715,
Bradi2g57470, Bradi1g69320, Bradi1g33506, Bradi3g27690, Bradi1g59030, Bradi2g33630, Bradi1g65060, Bradi4g08097, Bradi1g65870, Bradi1g00678, Bradi1g48278, Bradi5g16360, Bradi5g12055, Bradi5g20425, Bradi2g06885, Bradi4g02240, Bradi2g51670, Bradi1g78014, Bradi1g30656, Bradi4g37930, Bradi4g29920, Bradi2g15960, Bradi4g31158, Bradi1g28200, Bradi1g51650,
Bradi2g15210, Bradi1g11730, Bradi1g55510, Bradi3g49467, Bradi2g22360, Bradi1g73770, Bradi1g36052, Bradi3g40907, Bradi3g05480, Bradi2g23207, Bradi1g01160, Bradi4g13740, Bradi2g52250, Bradi3g00420, Bradi1g65930, Bradi3g51577, Bradi2g05850, Bradi1g18430, Bradi2g14530, Bradi3g14165, Bradi2g17591, Bradi5g13790, Bradi2g52790, Bradi1g22020, Bradi3g18440,
Bradi2g24360, Bradi2g08570, Bradi3g32220, Bradi1g53567, Bradi1g24835, Bradi2g14301, Bradi2g42523, Bradi2g26260, Bradi4g12360, Bradi2g14820, Bradi1g49890, Bradi1g28273, Bradi3g55340, Bradi3g55330, Bradi2g10160, Bradi4g38363, Bradi3g00430, Bradi1g21221, Bradi4g10280, Bradi5g08591, Bradi1g74070, Bradi4g05469, Bradi2g25260, Bradi4g32315, Bradi3g60483,
Bradi2g17620, Bradi2g03051, Bradi2g46298, Bradi3g51437, Bradi3g15905, Bradi1g76470, Bradi1g09431, Bradi1g36270, Bradi2g09707, Bradi3g42720, Bradi1g17600, Bradi3g02497, Bradi4g38822, Bradi1g07230, Bradi2g58710, Bradi2g16140, Bradi1g09980, Bradi3g33570, Bradi1g55560, Bradi1g61477, Bradi1g24030, Bradi1g20570, Bradi3g31115, Bradi2g20170, Bradi3g19861,
Bradi3g45900, Bradi4g34637, Bradi3g41190, Bradi2g55292, Bradi2g58310, Bradi1g76910, Bradi2g61065, Bradi2g16970, Bradi3g12940, Bradi2g26024, Bradi3g60710, Bradi4g38580, Bradi2g61810, Bradi5g23330, Bradi2g23670, Bradi2g20893, Bradi1g48275, Bradi2g36557, Bradi2g48355, Bradi1g05655, Bradi2g53870, Bradi2g18020, Bradi2g16200, Bradi4g37550, Bradi1g34557,
Bradi2g23931, Bradi1g01580, Bradi3g47027, Bradi2g00310, Bradi2g49720, Bradi2g34159, Bradi1g49765, Bradi1g47557, Bradi3g33920, Bradi1g19240, Bradi1g13340, Bradi1g17755, Bradi1g30580, Bradi4g12087, Bradi3g42610, Bradi3g32441, Bradi2g19250, Bradi4g01290, Bradi3g45450, Bradi5g23280, Bradi2g61330, Bradi1g33180, Bradi3g06745, Bradi2g37810, Bradi4g34656,
Bradi1g24796, Bradi3g37967, Bradi1g51242, Bradi3g60027, Bradi3g46570, Bradi5g19840, Bradi2g48220, Bradi4g04560, Bradi2g08980, Bradi1g73802, Bradi2g55892, Bradi4g01250, Bradi2g16320, Bradi4g05570, Bradi2g15860, Bradi2g46120, Bradi1g19702, Bradi2g38737, Bradi2g02410, Bradi2g07082, Bradi1g08510, Bradi1g04760, Bradi4g40990, Bradi3g44590, Bradi4g42330,
Bradi1g78680, Bradi3g27775, Bradi3g57260, Bradi2g04520, Bradi1g38210, Bradi2g24400, Bradi1g34867, Bradi2g62257, Bradi2g50130, Bradi2g19430, Bradi3g49197, Bradi2g17310, Bradi2g05420, Bradi2g42480, Bradi2g14260, Bradi2g61875, Bradi2g18561, Bradi1g57120, Bradi1g06160, Bradi2g47250, Bradi3g33377, Bradi1g54610, Bradi2g61247, Bradi3g07170, Bradi1g27290,
Bradi1g33210, Bradi1g74161, Bradi2g24002, Bradi3g24667, Bradi1g73744, Bradi1g54663, Bradi5g12063, Bradi1g39282, Bradi4g43950, Bradi2g05710, Bradi2g59460, Bradi1g49130, Bradi2g00240, Bradi3g12950, Bradi2g46880, Bradi2g09810, Bradi3g01560, Bradi2g61631, Bradi2g55807, Bradi3g43300, Bradi1g04245, Bradi2g13523, Bradi3g33390, Bradi3g41834, Bradi3g14340,
Bradi1g71100, Bradi1g05550, Bradi2g22770, Bradi2g08267, Bradi2g10472, Bradi2g31576, Bradi2g39641, Bradi5g12704, Bradi3g16427, Bradi2g58277, Bradi2g43890, Bradi5g03086, Bradi2g06730, Bradi5g23210, Bradi1g48910, Bradi1g50881, Bradi2g01238, Bradi1g03270, Bradi3g13715, Bradi1g59883, Bradi5g09230, Bradi2g49727, Bradi1g66167, Bradi1g64940, Bradi4g31508,
Bradi1g56651, Bradi2g41495, Bradi1g12497, Bradi2g44286, Bradi1g33600, Bradi4g02940, Bradi4g30140, Bradi1g27460, Bradi3g51000, Bradi1g52460, Bradi2g45961, Bradi2g50136, Bradi2g19550, Bradi1g56160, Bradi1g11740, Bradi3g20610, Bradi4g36580, Bradi2g52350, Bradi2g60143, Bradi2g45470, Bradi3g60080, Bradi2g03497, Bradi1g54200, Bradi4g24287, Bradi2g06460,
Bradi4g16230, Bradi2g57010, Bradi1g56520, Bradi3g46470, Bradi4g10101, Bradi1g01570, Bradi2g16223, Bradi1g73748, Bradi1g49997, Bradi2g14120, Bradi5g12067, Bradi2g00824, Bradi2g62110, Bradi3g09560, Bradi4g07330, Bradi1g77435, Bradi3g16135, Bradi3g19077, Bradi2g45330, Bradi1g24220, Bradi2g55750, Bradi2g06436, Bradi4g32840, Bradi2g43770, Bradi2g55320,
Bradi4g06960, Bradi2g49777, Bradi3g32610, Bradi2g04628, Bradi1g70030, Bradi2g37641, Bradi2g00245, Bradi5g20330, Bradi1g62290, Bradi1g32600, Bradi5g20210, Bradi3g17960, Bradi3g53720, Bradi4g20520, Bradi4g32720, Bradi2g04390, Bradi5g21080, Bradi3g54377, Bradi2g50860, Bradi2g61717, Bradi1g29672, Bradi2g22000, Bradi2g52130, Bradi3g43475, Bradi2g00262,
Bradi1g71180, Bradi1g34507, Bradi5g13870, Bradi4g41900, Bradi3g39370, Bradi4g06850, Bradi1g28530, Bradi1g27450, Bradi1g32410, Bradi2g53377, Bradi1g48140, Bradi5g02957, Bradi2g18290, Bradi2g28390, Bradi3g19530, Bradi1g09970, Bradi2g24670, Bradi4g32090, Bradi3g42440, Bradi2g61965, Bradi3g08370, Bradi3g60720, Bradi3g30440, Bradi3g04705, Bradi3g54500,
Bradi2g53297, Bradi2g07060, Bradi3g36020, Bradi2g04117, Bradi3g50240, Bradi2g16190, Bradi2g50610, Bradi2g36680, Bradi3g22733, Bradi1g37205, Bradi2g44510, Bradi2g12140, Bradi5g26861, Bradi5g18680, Bradi1g67467, Bradi5g15167, Bradi4g07854, Bradi2g58390, Bradi2g08322, Bradi1g13020, Bradi4g24770, Bradi3g52847, Bradi2g36760, Bradi2g61300, Bradi1g07210,
Bradi3g59790, Bradi2g22940, Bradi2g44942, Bradi1g11180, Bradi1g48311, Bradi3g36437, Bradi1g47945, Bradi3g34580, Bradi2g43760, Bradi1g52580, Bradi1g21018, Bradi1g44015, Bradi2g36526, Bradi1g01600, Bradi2g60110, Bradi1g35890, Bradi3g48870, Bradi1g01110, Bradi2g19207, Bradi1g74950, Bradi3g36450, Bradi1g00210, Bradi1g54598, Bradi2g41210, Bradi2g57952,
Bradi2g38870, Bradi3g41530, Bradi1g61740, Bradi1g60500, Bradi3g02606, Bradi2g04471, Bradi1g54817, Bradi3g03886, Bradi2g53050, Bradi5g02340, Bradi1g54700, Bradi1g76510, Bradi1g36010, Bradi1g63805, Bradi4g04315, Bradi3g03680, Bradi1g39950, Bradi4g26487, Bradi3g44130, Bradi1g46410, Bradi2g55040, Bradi4g06047, Bradi5g20810, Bradi2g31680, Bradi4g35110,
Bradi3g14781, Bradi1g44307, Bradi3g41230, Bradi2g60800, Bradi4g32010, Bradi2g52011, Bradi5g25467, Bradi2g22700, Bradi2g10570, Bradi1g57635, Bradi4g07390, Bradi4g25482, Bradi5g02322, Bradi1g10605, Bradi1g68516, Bradi3g13800, Bradi2g61920, Bradi3g13540, Bradi5g20670, Bradi1g60531, Bradi2g51510, Bradi1g26980, Bradi3g12720, Bradi2g25180, Bradi1g77710,
Bradi2g40600, Bradi2g06200, Bradi3g11130, Bradi5g13800
